Organism: Nocardia cyriacigeorgica GUH-2. Proteins placed by automatic annotation (unreviewed entries).

Sub-pathway: adenosylcobalamin from cob(II)yrinate a,c-diamide
Step 2 of 7: corrinoid adenosyltransferase (EC 2.5.1.17). Genes: NOCYR_1139 (H6R3J0)
  2 cob(II)alamin + reduced [electron-transfer flavoprotein] + 2 ATP = 2 adenosylcob(III)alamin + 2 triphosphate + oxidized [electron-transfer flavoprotein] + 3 H(+) [RHEA:28671]
  2 cob(II)yrinate a,c diamide + reduced [electron-transfer flavoprotein] + 2 ATP = 2 adenosylcob(III)yrinate a,c-diamide + 2 triphosphate + oxidized [electron-transfer flavoprotein] + 3 H(+) [RHEA:11528]
Step 5 of 7: adenosylcobinamide-phosphate guanylyltransferase (EC 2.7.7.62); adenosylcobinamide kinase (EC 2.7.1.156). Genes: cobU (NOCYR_1816, H6RC66)
  adenosylcob(III)inamide phosphate + GTP + H(+) = adenosylcob(III)inamide-GDP + diphosphate [RHEA:22712]
  adenosylcob(III)inamide + ATP = adenosylcob(III)inamide phosphate + ADP + H(+) [RHEA:15769]
  adenosylcob(III)inamide + GTP = adenosylcob(III)inamide phosphate + GDP + H(+) [RHEA:15765]
Step 7 of 7: adenosylcobinamide-GDP ribazoletransferase (EC 2.7.8.26). Genes: cobS (NOCYR_1813, H6RC63)
  alpha-ribazole + adenosylcob(III)inamide-GDP = adenosylcob(III)alamin + GMP + H(+) [RHEA:16049]
  alpha-ribazole 5'-phosphate + adenosylcob(III)inamide-GDP = adenosylcob(III)alamin 5'-phosphate + GMP + H(+) [RHEA:23560]

Not placed at a step:
Other members. Genes: cobH (NOCYR_3315, H6QZC1), cobIJ (NOCYR_3316, H6QZC2), cobK (NOCYR_3319, H6QZC5), cobL (NOCYR_3321, H6QZC7), cobM (NOCYR_4813, H6R1I6), cobQ (NOCYR_3810, H6R4U8), cobD (NOCYR_1679, H6RB34)

Pathway: adenosylcobalamin biosynthesis (cofactor biosynthesis) in Nocardia cyriacigeorgica GUH-2.
